Organism: Stygiolobus azoricus FC6, genome GCF_009729035.1 (Crenarchaeota); 15 of 20 orthologous groups of one pathway present.

- PurF, Glutamine phosphoribosylpyrophosphate amidotransferase (COG0034; EC 2.4.2.14): D1868_RS05415 (WP_156006297.1, 442 aa), D1868_RS05420 (WP_156006299.1, 403 aa), D1868_RS08525 (WP_156007421.1, 463 aa)
  5-phospho-beta-D-ribosylamine + L-glutamate + diphosphate = 5-phospho-alpha-D-ribose 1-diphosphate + L-glutamine + H2O
- PurD, Phosphoribosylamine-glycine ligase (COG0151; EC 6.3.4.13): D1868_RS05425 (WP_156006301.1, 477 aa)
  5-phospho-beta-D-ribosylamine + glycine + ATP = N(1)-(5-phospho-beta-D-ribosyl)glycinamide + ADP + phosphate + H(+)
- PurT, Formate-dependent phosphoribosylglycinamide formyltransferase (COG0027; EC 2.1.2.-): D1868_RS08375 (WP_156007365.1, 398 aa)
- PurL1, Phosphoribosylformylglycinamidine (FGAM) synthase, synthetase domain (COG0046; EC 6.3.5.3): D1868_RS05410 (WP_156007965.1, 707 aa)
  N(2)-formyl-N(1)-(5-phospho-beta-D-ribosyl)glycinamide + L-glutamine + ATP + H2O = 2-formamido-N(1)-(5-O-phospho-beta-D-ribosyl)acetamidine + L-glutamate + ADP + phosphate + H(+)
- PurL2, Phosphoribosylformylglycinamidine (FGAM) synthase, glutamine amidotransferase domain (COG0047; EC 6.3.5.3): D1868_RS05405 (WP_156006295.1, 226 aa)
  N(2)-formyl-N(1)-(5-phospho-beta-D-ribosyl)glycinamide + L-glutamine + ATP + H2O = 2-formamido-N(1)-(5-O-phospho-beta-D-ribosyl)acetamidine + L-glutamate + ADP + phosphate + H(+)
- PurS, Phosphoribosylformylglycinamidine (FGAM) synthase, PurS subunit (COG1828; EC 6.3.5.3): D1868_RS05400 (WP_156006293.1, 89 aa)
  N(2)-formyl-N(1)-(5-phospho-beta-D-ribosyl)glycinamide + L-glutamine + ATP + H2O = 2-formamido-N(1)-(5-O-phospho-beta-D-ribosyl)acetamidine + L-glutamate + ADP + phosphate + H(+)
- PurM, Phosphoribosylaminoimidazole (AIR) synthetase (COG0150; EC 6.3.3.1): D1868_RS05430 (WP_156006303.1, 320 aa)
  2-formamido-N(1)-(5-O-phospho-beta-D-ribosyl)acetamidine + ATP = 5-amino-1-(5-phospho-beta-D-ribosyl)imidazole + ADP + phosphate + H(+)
- PurK, Phosphoribosylaminoimidazole carboxylase (NCAIR synthetase) (COG0026; EC 6.3.4.18): D1868_RS03260 (WP_156005506.1, 366 aa)
  5-amino-1-(5-phospho-beta-D-ribosyl)imidazole + hydrogencarbonate + ATP = 5-carboxyamino-1-(5-phospho-D-ribosyl)imidazole + ADP + phosphate + 2 H(+)
- PurE, Phosphoribosylcarboxyaminoimidazole (NCAIR) mutase (COG0041; EC 5.4.99.18): D1868_RS03265 (WP_156005508.1, 157 aa)
  5-carboxyamino-1-(5-phospho-D-ribosyl)imidazole + H(+) = 5-amino-1-(5-phospho-D-ribosyl)imidazole-4-carboxylate
- PurC, Phosphoribosylaminoimidazole-succinocarboxamide (SAICAR) synthase (COG0152; EC 6.3.2.6): D1868_RS05395 (WP_156006291.1, 234 aa)
  5-amino-1-(5-phospho-D-ribosyl)imidazole-4-carboxylate + L-aspartate + ATP = (2S)-2-[5-amino-1-(5-phospho-beta-D-ribosyl)imidazole-4-carboxamido]succinate + ADP + phosphate + 2 H(+)
- PurB, Adenylosuccinate lyase (COG0015; EC 4.3.2.2): D1868_RS01760 (WP_156005061.1, 449 aa)
  (1) N(6)-(1,2-dicarboxyethyl)-AMP = fumarate + AMP. (2) (2S)-2-[5-amino-1-(5-phospho-beta-D-ribosyl)imidazole-4-carboxamido]succinate = 5-amino-1-(5-phospho-beta-D-ribosyl)imidazole-4-carboxamide + fumarate
- PurP, Phosphoribosylaminoimidazolecarboxamide-formate ligase (FAICAR synthetase) (COG1759; EC 6.3.4.23): D1868_RS01765 (WP_156005062.1, 334 aa), D1868_RS01770 (WP_156005063.1, 351 aa)
  5-amino-1-(5-phospho-beta-D-ribosyl)imidazole-4-carboxamide + formate + ATP = 5-formamido-1-(5-phospho-D-ribosyl)imidazole-4-carboxamide + ADP + phosphate
- PurA, Adenylosuccinate synthase (COG0104; EC 6.3.4.4): D1868_RS01775 (WP_156005064.1, 337 aa)
  IMP + L-aspartate + GTP = N(6)-(1,2-dicarboxyethyl)-AMP + GDP + phosphate + 2 H(+)
- GuaA1, GMP synthase, glutamine amidotransferase domain (COG0518; EC 6.3.5.2): D1868_RS01290 (WP_156004985.1, 188 aa), D1868_RS06010 (WP_156006523.1, 210 aa)
  XMP + L-glutamine + ATP + H2O = GMP + L-glutamate + AMP + diphosphate + 2 H(+)
- GuaA2, GMP synthase, PP-ATPase domain/subunit (COG0519; EC 6.3.5.2): D1868_RS08560 (WP_196770311.1, 372 aa)
  XMP + L-glutamine + ATP + H2O = GMP + L-glutamate + AMP + diphosphate + 2 H(+)
Not found in this genome: PurN (COG0299), PurU (COG0788), PurH (COG0138), PurO (COG3363), GuaB (COG0516)

Pathway or system: Purine biosynthesis.
